A KEGG organism pathway
Organism: Mycolicibacter terrae (Prokaryotes > Bacteria > Actinomycetota > Mycolicibacter)
Derived from the reference map by orthology, which does not show that the pathway is active here.

Reaction sequence 1:
1. L-Aspartate => 4-Phospho-L-aspartate. ATP + L-Aspartate <=> ADP + 4-Phospho-L-aspartate (R00480, EC 2.7.2.4). Catalysed by aspartate kinase: ask (4434518_03939).
2. 4-Phospho-L-aspartate => L-Aspartate 4-semialdehyde. L-Aspartate 4-semialdehyde + Orthophosphate + NADP+ <=> 4-Phospho-L-aspartate + NADPH + H+ (R02291, EC 1.2.1.11). Catalysed by aspartate-semialdehyde dehydrogenase: asd (4434518_03938).
3. L-Aspartate 4-semialdehyde => (2S,4S)-4-Hydroxy-2,3,4,5-tetrahydrodipicolinate. L-Aspartate 4-semialdehyde + Pyruvate <=> (2S,4S)-4-Hydroxy-2,3,4,5-tetrahydrodipicolinate + H2O (R10147, EC 4.3.3.7). Catalysed by 4-hydroxy-tetrahydrodipicolinate synthase: dapA_1 (4434518_02294), dapA (4434518_02450).
4. (2S,4S)-4-Hydroxy-2,3,4,5-tetrahydrodipicolinate => 2,3,4,5-Tetrahydrodipicolinate. 2,3,4,5-Tetrahydrodipicolinate + NAD+ + H2O <=> (2S,4S)-4-Hydroxy-2,3,4,5-tetrahydrodipicolinate + NADH + H+ (R04198, EC 1.17.1.8). Catalysed by 4-hydroxy-tetrahydrodipicolinate reductase: dapB_3 (4434518_01528), dapB_4 (4434518_02480). Alternatively: 2,3,4,5-Tetrahydrodipicolinate + NADP+ + H2O <=> (2S,4S)-4-Hydroxy-2,3,4,5-tetrahydrodipicolinate + NADPH + H+ (R04199, EC 1.17.1.8). Catalysed by 4-hydroxy-tetrahydrodipicolinate reductase: dapB_3, dapB_4.
5. 2,3,4,5-Tetrahydrodipicolinate => N-Succinyl-2-L-amino-6-oxoheptanedioate. Succinyl-CoA + 2,3,4,5-Tetrahydrodipicolinate + H2O <=> CoA + N-Succinyl-2-L-amino-6-oxoheptanedioate (R04365, EC 2.3.1.117). Catalysed by 2,3,4,5-tetrahydropyridine-2,6-dicarboxylate N-succinyltransferase: dapD (4434518_01125).
6. N-Succinyl-2-L-amino-6-oxoheptanedioate <=> N-Succinyl-LL-2,6-diaminoheptanedioate. N-Succinyl-LL-2,6-diaminoheptanedioate + 2-Oxoglutarate <=> N-Succinyl-2-L-amino-6-oxoheptanedioate + L-Glutamate (R04475, EC 2.6.1.17). Catalysed by acetylornithine/N-succinyldiaminopimelate aminotransferase: argD_1 (4434518_01779); N-succinyldiaminopimelate aminotransferase: dapC (4434518_00741).
7. N-Succinyl-LL-2,6-diaminoheptanedioate => LL-2,6-Diaminoheptanedioate. N-Succinyl-LL-2,6-diaminoheptanedioate + H2O <=> Succinate + LL-2,6-Diaminoheptanedioate (R02734, EC 3.5.1.18). Catalysed by succinyl-diaminopimelate desuccinylase: dapE_1 (4434518_01126).
8. LL-2,6-Diaminoheptanedioate <=> meso-2,6-Diaminoheptanedioate (R02735, EC 5.1.1.7). Catalysed by diaminopimelate epimerase: dapF (4434518_02418).
9. meso-2,6-Diaminoheptanedioate => L-Lysine. meso-2,6-Diaminoheptanedioate <=> L-Lysine + CO2 (R00451, EC 4.1.1.20). Catalysed by diaminopimelate decarboxylase: lysA (4434518_01215).

Further reactions:
  meso-2,6-Diaminoheptanedioate => UDP-N-acetylmuramoyl-L-alanyl-gamma-D-glutamyl-meso-2,6-diaminopimelate. ATP + UDP-N-acetylmuramoyl-L-alanyl-D-glutamate + meso-2,6-Diaminoheptanedioate <=> ADP + Orthophosphate + UDP-N-acetylmuramoyl-L-alanyl-gamma-D-glutamyl-meso-2,6-diaminopimelate (R02788, EC 6.3.2.13). Catalysed by UDP-N-acetylmuramoyl-L-alanyl-D-glutamate--2,6-diaminopimelate ligase: murE (4434518_01668).
  UDP-N-acetylmuramoyl-L-alanyl-gamma-D-glutamyl-meso-2,6-diaminopimelate => UDP-N-acetylmuramoyl-L-alanyl-D-glutamyl-6-carboxy-L-lysyl-D-alanyl-D-alanine. ATP + UDP-N-acetylmuramoyl-L-alanyl-gamma-D-glutamyl-meso-2,6-diaminopimelate + D-Alanyl-D-alanine <=> ADP + Orthophosphate + UDP-N-acetylmuramoyl-L-alanyl-D-glutamyl-6-carboxy-L-lysyl-D-alanyl-D-alanine (R04617, EC 6.3.2.10). Catalysed by UDP-N-acetylmuramoyl-tripeptide--D-alanyl-D-alanine ligase: murF (4434518_01669).
  L-Homoserine <=> L-Aspartate 4-semialdehyde. L-Homoserine + NAD+ <=> L-Aspartate 4-semialdehyde + NADH + H+ (R01773, EC 1.1.1.3). Catalysed by homoserine dehydrogenase: thrA (4434518_01216).
  L-Homoserine <=> L-Aspartate 4-semialdehyde. L-Homoserine + NADP+ <=> L-Aspartate 4-semialdehyde + NADPH + H+ (R01775, EC 1.1.1.3). Catalysed by homoserine dehydrogenase: thrA.

Name of this pathway: Lysine biosynthesis - Mycolicibacter terrae
KEGG pathway mter00300
Class: Metabolism > Amino acid metabolism

Modules complete in this genome:
  Lysine biosynthesis, succinyl-DAP pathway, aspartate => lysine (M00016)
